Organism: Desulfosarcina ovata subsp. ovata. Proteins placed by automatic annotation (unreviewed entries).

Member: ribonucleoside-diphosphate reductase (EC 1.17.4.1). Genes: DSCOOX_56930 (A0A5K8AIJ8), DSCOOX_64420 (A0A5K8AKM2)
  a 2'-deoxyribonucleoside 5'-diphosphate + [thioredoxin]-disulfide + H2O = a ribonucleoside 5'-diphosphate + [thioredoxin]-dithiol [RHEA:23252]

Pathway: DNA replication (genetic information processing) in Desulfosarcina ovata subsp. ovata.
